EMBL GEMs Marinobacterium stanieri DSM 7027: Central Metabolism
Organism: Marinobacterium stanieri DSM 7027
3 reactions and 5 genes.
The model file names no subsystems; reactions are grouped by the subsystem or pathway that their identifiers have in BiGG, VMH, KEGG or MetaCyc, so a group may be only a fragment of its pathway.

1. Inositol 2-dehydrogenase, EC 1.1.1.18
   Myo-Inositol + NAD+ → H+ + NADH + 2-Inosose  (cytosol)
   Genes: WP_076464607.1

2. 3-oxoacid CoA-transferase (Succinyl-CoA: acetoacetate), EC 2.8.3.5
   Acetoacetate + Succinyl-CoA → Acetoacetyl-CoA + Succinate  (cytosol)
   Genes: WP_076461252.1 or (WP_076460137.1 and WP_076461252.1) or (WP_076460812.1 and WP_076461252.1)

3. Pyruvate synthase
   CoA + Pyruvate + Ferredoxin (oxidized form 4:2) → Acetyl-CoA + CO2 + H+ + Ferredoxin (reduced form 4:2)  (cytosol)
   Genes: WP_083703084.1

Genes: WP_076464607.1, WP_076461252.1, WP_076460137.1, WP_076460812.1, WP_083703084.1